KBase model GCF_001908275.1: Fatty acid biosynthesis
Organism: Paenibacillus xylanexedens
20 reactions and 45 genes.
The model file names no subsystems; reactions are grouped by the subsystem or pathway that their identifiers have in BiGG, VMH, KEGG or MetaCyc, so a group may be only a fragment of its pathway.

- ATP + H2CO3 + Holo-[carboxylase] ⇌ ADP + Phosphate + H+ + Carboxybiotin-carboxyl-carrier protein in the cytosol. biotin-carboxyl-carrier-protein:carbon-dioxide ligase (ADP-forming) (EC 6.3.4.14), encoded by accB and BS614_RS22380 and accC.
- CoA + H+ + hexadecanoyl-acp ⇌ Palmitoyl-CoA + ACP in the cytosol. [Acyl-carrier-protein] acetyltransferase, encoded by BS614_RS20035 and BS614_RS25265 and BS614_RS25245 and fabD and BS614_RS25110 and fabD and fabD and fabD.
- H+ + Malonyl-CoA + ACP ⇌ CoA + Malonyl-acyl-carrierprotein- in the cytosol. Malonyl-CoA:[acyl-carrier-protein] S-malonyltransferase (EC 2.3.1.39, 2.3.1.85, 2.3.1.86), encoded by BS614_RS20035 and BS614_RS25265 and BS614_RS25245 and fabD and BS614_RS25110 and fabD and fabD and fabD.
- Butyryl-ACP + Malonyl-acyl-carrierprotein- → CO2 + 3-Oxohexanoyl-[acp] + ACP in the cytosol. butyryl-[acyl-carrier protein]:malonyl-[acyl-carrier-protein] C-acyltransferase (decarboxylating) (EC 2.3.1.179, 2.3.1.180, 2.3.1.41), encoded by BS614_RS07245 and BS614_RS14800 and BS614_RS07965 and fabF and BS614_RS13345 and fabF.
- NADP + D-3-Hydroxyhexanoyl-[acp] ⇌ NADPH + 3-Oxohexanoyl-[acp] in the cytosol. (3R)-3-Hydroxyhexanoyl-[acyl-carrier-protein]:NADP+ oxidoreductase (EC 1.1.1.100, 2.3.1.85, 2.3.1.86), encoded by BS614_RS15600 and BS614_RS02035 and ymfI and BS614_RS12495 and BS614_RS09675 and BS614_RS28425 and BS614_RS27015 and BS614_RS17465 and BS614_RS13550 and BS614_RS01800 and fabG and BS614_RS20400 and BS614_RS02435 and BS614_RS28715 and BS614_RS07975 and BS614_RS09230 and BS614_RS21015 and BS614_RS00855 and BS614_RS00545.
- Acetyl-CoA + ACP ⇌ CoA + Acetyl-ACP in the cytosol. acetyl-CoA:[acyl-carrier-protein] S-acetyltransferase (EC 2.3.1.179, 2.3.1.180, 2.3.1.38), encoded by BS614_RS14800 and BS614_RS07245 and BS614_RS07965 and fabF and BS614_RS13345 and fabF.
- Malonyl-acyl-carrierprotein- + Acetyl-ACP → CO2 + Acetoacetyl-ACP + ACP in the cytosol. Acyl-[acyl-carrier-protein]:malonyl-[acyl-carrier-protein] C-acyltransferase (decarboxylating) (EC 2.3.1.179, 2.3.1.180, 2.3.1.41), encoded by BS614_RS07245 and BS614_RS14800 and BS614_RS07965 and fabF and BS614_RS13345 and fabF.
- NADP + (R)-3-Hydroxybutanoyl-[acyl-carrier protein] ⇌ NADPH + Acetoacetyl-ACP in the cytosol. (3R)-3-Hydroxybutanoyl-[acyl-carrier protein]:NADP+ oxidoreductase (EC 1.1.1.100, 2.3.1.85, 2.3.1.86), encoded by BS614_RS15600 and BS614_RS02035 and ymfI and BS614_RS28425 and BS614_RS09675 and BS614_RS12495 and BS614_RS27015 and BS614_RS13550 and BS614_RS17465 and BS614_RS01800 and fabG and BS614_RS20400 and BS614_RS02435 and BS614_RS28715 and BS614_RS07975 and BS614_RS09230 and BS614_RS21015 and BS614_RS00855 and BS614_RS00545.
- H+ + Hexanoyl-ACP + Malonyl-acyl-carrierprotein- → CO2 + 3-oxooctanoyl-acp + ACP in the cytosol. hexanoyl-[acyl-carrier protein]:malonyl-[acyl-carrier-protein] C-acyltransferase (decarboxylating) (EC 2.3.1.179, 2.3.1.180, 2.3.1.41), encoded by BS614_RS14800 and BS614_RS07245 and BS614_RS07965 and fabF and BS614_RS13345 and fabF.
- NADP + (R)-3-Hydroxyoctanoyl-[acyl-carrier protein] ⇌ NADPH + H+ + 3-oxooctanoyl-acp in the cytosol. (3R)-3-Hydroxyoctanoyl-[acyl-carrier-protein]:NADP+ oxidoreductase (EC 1.1.1.100, 2.3.1.85, 2.3.1.86), encoded by BS614_RS15600 and BS614_RS28425 and BS614_RS12495 and BS614_RS02035 and BS614_RS09675 and ymfI and BS614_RS27015 and BS614_RS13550 and BS614_RS01800 and BS614_RS17465 and BS614_RS02435 and fabG and BS614_RS20400 and BS614_RS28715 and BS614_RS07975 and BS614_RS09230 and BS614_RS21015 and BS614_RS00855 and BS614_RS00545.
- Decanoyl-ACP + Malonyl-acyl-carrierprotein- → CO2 + 3-oxododecanoyl-acp + ACP in the cytosol. Decanoyl-[acyl-carrier protein]:malonyl-[acyl-carrier-protein] C-acyltransferase (decarboxylating) (EC 2.3.1.179, 2.3.1.180, 2.3.1.41), encoded by BS614_RS07245 and BS614_RS14800 and BS614_RS07965 and fabF and BS614_RS13345 and fabF.
- NADP + D-3-Hydroxydodecanoyl-[acp] ⇌ NADPH + 3-oxododecanoyl-acp in the cytosol. (3R)-3-Hydroxydodecanoyl-[acyl-carrier-protein]:NADP+ oxidoreductase (EC 1.1.1.100, 2.3.1.85, 2.3.1.86), encoded by BS614_RS15600 and BS614_RS28425 and BS614_RS12495 and ymfI and BS614_RS09675 and BS614_RS02035 and BS614_RS27015 and BS614_RS17465 and BS614_RS01800 and BS614_RS13550 and BS614_RS02435 and BS614_RS20400 and fabG and BS614_RS28715 and BS614_RS07975 and BS614_RS09230 and BS614_RS21015 and BS614_RS00855 and BS614_RS00545.
- Dodecanoyl-ACP + Malonyl-acyl-carrierprotein- → CO2 + 3-oxotetradecanoyl-acp + ACP in the cytosol. dodecanoyl-[acyl-carrier-protein]:malonyl-[acyl-carrier-protein] C-acyltransferase (decarboxylating) (EC 2.3.1.179, 2.3.1.180, 2.3.1.41), encoded by BS614_RS14800 and BS614_RS07245 and BS614_RS07965 and fabF and BS614_RS13345 and fabF.
- NADP + HMA ⇌ NADPH + 3-oxotetradecanoyl-acp in the cytosol. (3R)-3-Hydroxytetradecanoyl-[acyl-carrier-protein]:NADP+ oxidoreductase (EC 1.1.1.100, 2.3.1.85, 2.3.1.86), encoded by BS614_RS15600 and BS614_RS28425 and BS614_RS12495 and ymfI and BS614_RS09675 and BS614_RS02035 and BS614_RS27015 and BS614_RS17465 and BS614_RS01800 and BS614_RS13550 and BS614_RS02435 and BS614_RS20400 and fabG and BS614_RS28715 and BS614_RS07975 and BS614_RS09230 and BS614_RS21015 and BS614_RS00855 and BS614_RS00545.
- Myristoyl-ACP + Malonyl-acyl-carrierprotein- → CO2 + 3-oxohexadecanoyl-acp + ACP in the cytosol. Tetradecanoyl-[acyl-carrier protein]:malonyl-[acyl-carrier-protein] C-acyltransferase (decarboxylating) (EC 2.3.1.179, 2.3.1.180, 2.3.1.41), encoded by BS614_RS07245 and BS614_RS14800 and BS614_RS07965 and fabF and BS614_RS13345 and fabF.
- NADP + R-3-hydroxypalmitoyl-acyl-carrierprotein- ⇌ NADPH + 3-oxohexadecanoyl-acp in the cytosol. (3R)-3-Hydroxypalmitoyl-[acyl-carrier-protein]:NADP+ oxidoreductase (EC 1.1.1.100, 2.3.1.85, 2.3.1.86), encoded by BS614_RS15600 and BS614_RS28425 and BS614_RS12495 and ymfI and BS614_RS09675 and BS614_RS02035 and BS614_RS27015 and BS614_RS17465 and BS614_RS01800 and BS614_RS13550 and BS614_RS02435 and BS614_RS20400 and fabG and BS614_RS28715 and BS614_RS07975 and BS614_RS09230 and BS614_RS21015 and BS614_RS00855 and BS614_RS00545.
- Octanoyl-ACP + Malonyl-acyl-carrierprotein- → CO2 + 3-oxodecanoyl-acp + ACP in the cytosol. Octanoyl-[acyl-carrier protein]:malonyl-[acyl-carrier-protein] C-acyltransferase (decarboxylating) (EC 2.3.1.179, 2.3.1.180, 2.3.1.41), encoded by BS614_RS07245 and BS614_RS14800 and BS614_RS07965 and fabF and BS614_RS13345 and fabF.
- NADP + (R)-3-Hydroxydecanoyl-[acyl-carrier protein] ⇌ NADPH + H+ + 3-oxodecanoyl-acp in the cytosol. (3R)-3-Hydroxydecanoyl-[acyl-carrier-protein]:NADP+ oxidoreductase (EC 1.1.1.100, 2.3.1.85, 2.3.1.86), encoded by BS614_RS15600 and BS614_RS28425 and BS614_RS12495 and ymfI and BS614_RS09675 and BS614_RS02035 and BS614_RS27015 and BS614_RS17465 and BS614_RS01800 and BS614_RS13550 and BS614_RS02435 and fabG and BS614_RS20400 and BS614_RS28715 and BS614_RS07975 and BS614_RS09230 and BS614_RS21015 and BS614_RS00855 and BS614_RS00545.
- ATP + CoA + hexadecenoate → PPi + AMP + Hexadecenoyl-CoA in the cytosol. fatty-acid--CoA ligase (hexadecenoate), peroxisomal, encoded by BS614_RS26180 and BS614_RS25260 and BS614_RS08640 and BS614_RS29930 and BS614_RS14570 and BS614_RS21665 and BS614_RS28210 and BS614_RS08130 and BS614_RS29915 and BS614_RS28215 and BS614_RS26240 and BS614_RS07635 and BS614_RS21670.
- ATP + CoA + Palmitate → PPi + AMP + H+ + Palmitoyl-CoA in the cytosol. Palmitate:CoA ligase (AMP-forming) (EC 6.2.1.3), encoded by BS614_RS26180 and BS614_RS25260 and BS614_RS08640 and BS614_RS29930 and BS614_RS14570 and BS614_RS21665 and BS614_RS28210 and BS614_RS08130 and BS614_RS29915 and BS614_RS28215 and BS614_RS26240 and BS614_RS07635 and BS614_RS21670.

Genes: BS614_RS07245, BS614_RS14800, BS614_RS07965, fabF, BS614_RS13345, accB, BS614_RS22380, accC, BS614_RS20035, BS614_RS25265, BS614_RS25245, fabD, BS614_RS25110, BS614_RS15600, BS614_RS28425, BS614_RS12495, ymfI, BS614_RS09675, BS614_RS02035, BS614_RS27015, BS614_RS17465, BS614_RS01800, BS614_RS13550, BS614_RS02435, BS614_RS20400, fabG, BS614_RS28715, BS614_RS07975, BS614_RS09230, BS614_RS21015, BS614_RS00855, BS614_RS00545, BS614_RS26180, BS614_RS25260, BS614_RS08640, BS614_RS29930, BS614_RS14570, BS614_RS21665, BS614_RS28210, BS614_RS08130, BS614_RS29915, BS614_RS28215, BS614_RS26240, BS614_RS07635, BS614_RS21670